N-acetylmuramate degradation in Motilimonas pumila

Class: Amino-sugar metabolism. Proteins placed by automatic annotation (unreviewed entries).

Member: N-acetylmuramic acid 6-phosphate etherase (EC 4.2.1.126). Genes: murQ (D1Z90_09030, A0A418YFP0)
  N-acetyl-D-muramate 6-phosphate + H2O = N-acetyl-D-glucosamine 6-phosphate + (R)-lactate [RHEA:26410]
